Vesicle trafficking > post-Golgi trafficking > clathrin coated vesicle (CCV) machinery > CCV plasma membrane detachment > dynamin (DRP2)
Selaginella moellendorffii, MapMan bin assignment (PLAZA 5.0)

Identifier: 22.3.1.9.1
Parent bin: Vesicle trafficking > post-Golgi trafficking > clathrin coated vesicle (CCV) machinery > CCV plasma membrane detachment

Genes assigned to this bin (2):
- SMO116G0048
- SMO364G0329
